Lipid IV(A) biosynthesis in Siculibacillus lacustris

Class: Glycolipid biosynthesis. Proteins placed by automatic annotation (unreviewed entries).

Sub-pathway: lipid IV(A) from (3R)-3-hydroxytetradecanoyl-[acyl-carrier-protein] and UDP-N-acetyl-alpha-D-glucosamine
Step 1 of 6: acyl-[acyl-carrier-protein]--UDP-N-acetylglucosamine O-acyltransferase (EC 2.3.1.129). Genes: lpxA (EYW49_09480, A0A4Q9VRI7)
  a (3R)-hydroxyacyl-[ACP] + UDP-N-acetyl-alpha-D-glucosamine = a UDP-3-O-[(3R)-3-hydroxyacyl]-N-acetyl-alpha-D-glucosamine + holo-[ACP] [RHEA:67812]
Step 2 of 6: UDP-3-O-acyl-N-acetylglucosamine deacetylase (EC 3.5.1.108). Genes: lpxC (EYW49_08365, A0A4Q9VRZ4)
  a UDP-3-O-[(3R)-3-hydroxyacyl]-N-acetyl-alpha-D-glucosamine + H2O = a UDP-3-O-[(3R)-3-hydroxyacyl]-alpha-D-glucosamine + acetate [RHEA:67816]
Step 6 of 6: tetraacyldisaccharide 4'-kinase (EC 2.7.1.130). Genes: lpxK (EYW49_17090, A0A4Q9VIX8)
  a lipid A disaccharide + ATP = a lipid IVA + ADP + H(+) [RHEA:67840]
